A KEGG organism pathway
Organism: Spirosoma radiotolerans (Prokaryotes > Bacteria > Bacteroidota > Spirosoma)
Genes are placed on KEGG's reference pathway by orthology. The organism may not use every step.
Only part of this genome's gene assignments is listed here.

[Reactions]
L-Tyrosine <=> 3-(4-Hydroxyphenyl)pyruvate. L-Tyrosine + 2-Oxoglutarate <=> 3-(4-Hydroxyphenyl)pyruvate + L-Glutamate (R00734, EC 2.6.1.1, 2.6.1.9). Catalysed by aspartate aminotransferase: SD10_23855; histidinol-phosphate aminotransferase: SD10_01250, SD10_13430, SD10_19445.
Prephenate => 3-(4-Hydroxyphenyl)pyruvate. Prephenate + NAD+ <=> 3-(4-Hydroxyphenyl)pyruvate + CO2 + NADH + H+ (R01728, EC 1.3.1.12). Catalysed by prephenate dehydrogenase: SD10_03455.

This pathway is Novobiocin biosynthesis - Spirosoma radiotolerans.
KEGG pathway srd00401
Class: Metabolism > Biosynthesis of other secondary metabolites
